UDP-alpha-D-glucuronate biosynthesis in Cohaesibacter marisflavi

Class: Nucleotide-sugar biosynthesis. Proteins placed by automatic annotation (unreviewed entries).

Sub-pathway: UDP-alpha-D-glucuronate from UDP-alpha-D-glucose
Step 1 of 1: UDP-glucose 6-dehydrogenase (EC 1.1.1.22). Genes: SAMN04488056_10849 (A0A1I5I4W0), SAMN04488056_12526 (A0A1I5N578)
  UDP-alpha-D-glucose + 2 NAD(+) + H2O = UDP-alpha-D-glucuronate + 2 NADH + 3 H(+) [RHEA:23596]
